Galnt5
Organism: Rattus norvegicus (translated from human by orthology)
Evidence: text mining, prediction, high-throughput screens or automatic expansion of pathway diagrams; not curated as such by hand
Identifier: O88422
Protein name: Polypeptide N-acetylgalactosaminyltransferase 5

Text-mined or predicted regulation:
Transcription factors without a cited paper, each regulates transcription of Galnt5: A0A0G2K331, Foxk2, Sox6, Tcf7, Zeb2, Zfp318 [ReMap, DoRothEA confidence D]; A0A8I5ZMQ8, A6KC47, Egr1, Esr1, Fos, Gata2, Gata3, Hnf4a, Runx1, Tfap2c, Tp53 [PAZAR, DoRothEA confidence D]; Foxa1 [ARACNe-GTEx, PAZAR, DoRothEA confidence D]; Jun, Tal1 [ENCODE-proximal]